Phaseic acid biosynthesis

Organism: Lupinus angustifolius
Source: Plant Reactome R-LAN-1119609; GO: phaseic acid biosynthetic process (GO:0010379)

Inferred computationally, by protein orthology, from the curated rice pathway; names of forms and residue numbers follow that pathway's proteins.

Part of: Secondary metabolism

Steps:

Step 1: (+)-abscisic acid 8'-hydroxylase
Equation: ABA + NADPH + H+ + O2 → 8'-hydroxyabscisate + NADP+ + H2O
Location: cytosol
Enzyme or catalyst: Homologues of cytochrome P450 (LOC_OS02G47470.1), (+)-abscisic acid 8'-hydroxylase activity (EC 1.14.14.137)
Where:
  ABA = (+)-abscisate
  Homologues of cytochrome P450 (LOC_OS02G47470.1) = any of LOC109348957, LOC109332941, LOC109331424, LOC109350897

Participating genes (4): LOC109331424, LOC109332941, LOC109348957, LOC109350897